2838470.7 (emmamglass/ProbioticsAndWomensHealth): Valine, leucine and isoleucine degradation
Organism: Candidatus Bacteroides intestinigallinarum
11 reactions and 15 genes.
The model file names no subsystems; reactions are grouped by the subsystem or pathway that their identifiers have in BiGG, VMH, KEGG or MetaCyc, so a group may be only a fragment of its pathway.
Identifiers like bth:BT_1685 are KEGG genes, often of other species, which seem to stand in for this genome's matching genes.

- L-methylmalonyl-CoA <-> D-methylmalonyl-CoA in the cytosol. Methylmalonyl-Coa Epimerase (EC 5.1.99.1), encoded by bth:BT_1685 or tfr:BR63_06375.
- ATP + Propionyl-CoA + H2CO3 -> ADP + Phosphate + H+ + D-methylmalonyl-CoA in the cytosol. Propionyl-Coa Carboxylase (EC 6.4.1.3), encoded by diz:CT688_04470 or boa:Bovatus_01940 or caby:Cabys_1887 or bmed:GYM46_03215 or boa:Bovatus_01494.
- Isovaleryl-CoA + FAD <-> Dimethylacryloyl-CoA + FADH2 in the cytosol. Isovaleryl-Coa Dehydrogenase (EC 1.3.8.4, 1.3.99.10, 1.3.99.3), encoded by laj:A0128_11770 or dml:Dmul_11600.
- L-methylmalonyl-CoA <-> Succinyl-CoA in the cytosol. (R)-Methylmalonyl-Coa Coa-Carbonylmutase (EC 5.4.99.2), encoded by boa:Bovatus_02143 or boa:Bovatus_02142.
- L-Valine + 2-Oxoglutarate <-> L-Glutamate + 3-Methyl-2-oxobutanoate in the cytosol. Valine Transaminase (EC 2.6.1.42, 2.6.1.6), encoded by boa:Bovatus_04011.
- L-Isoleucine + 2-Oxoglutarate <-> L-Glutamate + 3MOP in the cytosol. Isoleucine Transaminase (EC 2.6.1.42), encoded by boa:Bovatus_04011.
- L-Leucine + 2-Oxoglutarate <-> L-Glutamate + 4MOP in the cytosol. BRANCHED-CHAINAMINOTRANSFERLEU-RXN (EC 2.6.1.42, 2.6.1.6, 2.6.1.67), encoded by boa:Bovatus_04011.
- 4MOP + TPP + H+ <-> 3-Methyl-1-hydroxybutyl-TPP + CO2 in the cytosol. 3-methyl-2-oxobutanoate dehydrogenase, 4-Methyl-2-oxopentanoate transforming (EC 1.2.4.4), encoded by boa:Bovatus_00157 or sta:STHERM_c19760 or vbs:EGM51_15505.
- 3MOP + TPP + H+ <-> 2-Methyl-1-hydroxybutyl-TPP + CO2 in the cytosol. 3-methyl-2-oxobutanoate dehydrogenase, 3-Methyl-2-oxopentanoate transforming (EC 1.2.4.4), encoded by boa:Bovatus_00157 or sta:STHERM_c19760 or vbs:EGM51_15505.
- TPP + H+ + 3-Methyl-2-oxobutanoate <-> CO2 + 2-Methyl-1-hydroxypropyl-TPP in the cytosol. 3-methyl-2-oxobutanoate dehydrogenase (EC 1.2.4.4), encoded by boa:Bovatus_00157 or sta:STHERM_c19760 or vbs:EGM51_15505.
- 2-Methyl-1-hydroxypropyl-TPP + Lipoamide <-> TPP + S-(2-Methylpropionyl)-dihydrolipoamide in the cytosol. 3-methyl-2-oxobutanoate dehydrogenase, 2-Methyl-1-hydroxypropyl-ThPP transforming (EC 1.2.4.4), encoded by boa:Bovatus_00157 or sta:STHERM_c19760 or vbs:EGM51_15505.